Organism: Lonicera japonica
Source: MapMan bin assignment (PLAZA 5.0)

Genes assigned to this bin (1):
- Lj2A1009T38

MapMan bin: Cell cycle organisation > mitosis and meiosis > sister chromatid separation > cohesin dissociation > centromeric cohesion protection factor (SGO)
Identifier: 13.3.4.4.2
Parent bin: Cell cycle organisation > mitosis and meiosis > sister chromatid separation > cohesin dissociation
